L-methionine biosynthesis via salvage pathway in Pantoea rodasii

Class: Amino-acid biosynthesis. Proteins placed by automatic annotation (unreviewed entries).

Sub-pathway: S-methyl-5-thio-alpha-D-ribose 1-phosphate from S-methyl-5'-thioadenosine (hydrolase route)
Step 1 of 2: adenosylhomocysteine nucleosidase (EC 3.2.2.9); methylthioadenosine nucleosidase (EC 3.2.2.16). Genes: mtnN (PRCB_27140, A0A2M9W5J5)
  S-methyl-5'-thioadenosine + H2O = 5-(methylsulfanyl)-D-ribose + adenine [RHEA:13617]
  5'-deoxyadenosine + H2O = 5-deoxy-D-ribose + adenine [RHEA:29859]
  S-adenosyl-L-homocysteine + H2O = S-(5-deoxy-D-ribos-5-yl)-L-homocysteine + adenine [RHEA:17805]
Step 2 of 2: S-methyl-5-thioribose kinase (EC 2.7.1.100). Genes: mtnK (PRCB_13500, A0A2M9WA81)
  5-(methylsulfanyl)-D-ribose + ATP = 5-(methylsulfanyl)-alpha-D-ribose 1-phosphate + ADP + H(+) [RHEA:22312]

Sub-pathway: L-methionine from S-methyl-5-thio-alpha-D-ribose 1-phosphate
Step 1 of 6: S-methyl-5-thioribose-1-phosphate isomerase (EC 5.3.1.23). Genes: mtnA (PRCB_13495, A0A2M9WA93)
  5-(methylsulfanyl)-alpha-D-ribose 1-phosphate = 5-(methylsulfanyl)-D-ribulose 1-phosphate [RHEA:19989]
  5-deoxy-alpha-D-ribose 1-phosphate = 5-deoxy-D-ribulose 1-phosphate [RHEA:61296]
Step 2 of 6: methylthioribulose 1-phosphate dehydratase (EC 4.2.1.109). Genes: mtnB (PRCB_13480, A0A2M9WA78)
  5-(methylsulfanyl)-D-ribulose 1-phosphate = 5-methylsulfanyl-2,3-dioxopentyl phosphate + H2O [RHEA:15549]
Step 3 of 6: acireductone synthase (EC 3.1.3.77). Genes: mtnC (PRCB_13485, A0A2M9WA80)
  5-methylsulfanyl-2,3-dioxopentyl phosphate + H2O = 1,2-dihydroxy-5-(methylsulfanyl)pent-1-en-3-one + phosphate [RHEA:21700]
Step 5 of 6: acireductone dioxygenase (Ni(2+)-requiring) (EC 1.13.11.53); acireductone dioxygenase (Fe(2+)-requiring) (EC 1.13.11.54). Genes: mtnD (PRCB_13490, A0A2M9WAC3)
  1,2-dihydroxy-5-(methylsulfanyl)pent-1-en-3-one + O2 = 3-(methylsulfanyl)propanoate + CO + formate + 2 H(+) [RHEA:14161]
  1,2-dihydroxy-5-(methylsulfanyl)pent-1-en-3-one + O2 = 4-methylsulfanyl-2-oxobutanoate + formate + 2 H(+) [RHEA:24504]
